Xylene degradation - Staphylococcus pettenkoferi
KEGG pathway spet00622
Organism: Staphylococcus pettenkoferi (Prokaryotes > Bacteria > Bacilli > Staphylococcus)
The steps and any description are KEGG's general ones. This genome's genes are matched to them by orthology.
Class: Metabolism > Xenobiotics biodegradation and metabolism

Reactions
  2-Hydroxy-2,4-pentadienoate => 4-Hydroxy-2-oxopentanoate. 2-Hydroxy-2,4-pentadienoate + H2O <=> 4-Hydroxy-2-oxopentanoate (R02601, EC 4.2.1.80). Catalysed by 2-keto-4-pentenoate hydratase: CEP67_08860.
  2-Hydroxy-5-methyl-cis,cis-muconate <=> 2-Oxo-5-methyl-cis-muconate (R05389, EC 5.3.2.6). Catalysed by 4-oxalocrotonate tautomerase: CEP67_01440.
